Pathway: Pantothenate and CoA biosynthesis - Haloprofundus sp. MHR1
KEGG pathway halm00770
Organism: Haloprofundus sp. MHR1 (Prokaryotes > Archaea > Methanobacteriota > Haloprofundus)
Projected from a reference pathway through KEGG orthologs, so not all of it need apply to this organism.
Class: Metabolism > Metabolism of cofactors and vitamins

Coenzyme A biosynthesis, archaea, 2-oxoisovalerate => 4-phosphopantoate => CoA (module M00914, complete in this genome)
Step 1: 3-Methyl-2-oxobutanoic acid => 2-Dehydropantoate. 5,10-Methylenetetrahydrofolate + 3-Methyl-2-oxobutanoic acid + H2O <=> Tetrahydrofolate + 2-Dehydropantoate (R01226, EC 2.1.2.11). Catalysed by 3-methyl-2-oxobutanoate hydroxymethyltransferase: panB (FCF25_05315).
Step 2: 2-Dehydropantoate <=> (R)-Pantoate. (R)-Pantoate + NADP+ <=> 2-Dehydropantoate + NADPH + H+ (R02472, EC 1.1.1.169). Catalysed by 2-dehydropantoate 2-reductase: FCF25_07005.
Step 3: (R)-Pantoate => (R)-4-Phosphopantoate. ATP + (R)-Pantoate <=> ADP + (R)-4-Phosphopantoate (R09378, EC 2.7.1.169). Catalysed by pantoate kinase: FCF25_10415.
Step 4: (R)-4-Phosphopantoate => D-4'-Phosphopantothenate. ATP + (R)-4-Phosphopantoate + beta-Alanine <=> AMP + Diphosphate + D-4'-Phosphopantothenate (R09379, EC 6.3.2.36). Catalysed by 4-phosphopantoate---beta-alanine ligase: FCF25_10420.
Step 5: D-4'-Phosphopantothenate => (R)-4'-Phosphopantothenoyl-L-cysteine. CTP + D-4'-Phosphopantothenate + L-Cysteine <=> CMP + Diphosphate + (R)-4'-Phosphopantothenoyl-L-cysteine (R04231, EC 6.3.2.5). Catalysed by phosphopantothenoylcysteine decarboxylase / phosphopantothenate---cysteine ligase: coaBC (FCF25_11960).
Step 6: (R)-4'-Phosphopantothenoyl-L-cysteine => Pantetheine 4'-phosphate. (R)-4'-Phosphopantothenoyl-L-cysteine <=> Pantetheine 4'-phosphate + CO2 (R03269, EC 4.1.1.36). Catalysed by phosphopantothenoylcysteine decarboxylase / phosphopantothenate---cysteine ligase: coaBC.
Step 7: Pantetheine 4'-phosphate <=> Dephospho-CoA. ATP + Pantetheine 4'-phosphate <=> Diphosphate + Dephospho-CoA (R03035, EC 2.7.7.3). Catalysed by pantetheine-phosphate adenylyltransferase: FCF25_15260.
Step 8: Dephospho-CoA => CoA. GTP + Dephospho-CoA <=> GDP + CoA (R12608, EC 2.7.1.237). Catalysed by GTP-dependent dephospho-CoA kinase: FCF25_00870.

Pantothenate biosynthesis, valine/L-aspartate => pantothenate (module M00119, partly present)
Step 1: L-Valine <=> 3-Methyl-2-oxobutanoic acid. L-Valine + 2-Oxoglutarate <=> 3-Methyl-2-oxobutanoic acid + L-Glutamate (R01214, EC 2.6.1.42). Catalysed by branched-chain amino acid aminotransferase: FCF25_08490, FCF25_10950.
Step 2: 3-Methyl-2-oxobutanoic acid => 2-Dehydropantoate. Reaction R01226 (panB), as in step 1 of module M00914.
Step 3: 2-Dehydropantoate <=> (R)-Pantoate. Reaction R02472 (FCF25_07005), as in step 2 of module M00914.
Step 4: New starting compound: L-Aspartate => beta-Alanine. L-Aspartate <=> beta-Alanine + CO2 (R00489, EC 4.1.1.11). Catalysed by tyrosine decarboxylase / aspartate 1-decarboxylase: mfnA (FCF25_10535).
Step 5: (R)-Pantoate + beta-Alanine => Pantothenate. Reaction R02473. No gene is listed for this step.

Further reactions
* 3-Aminopropanal => beta-Alanine. 3-Aminopropanal + NAD+ + H2O <=> beta-Alanine + NADH + H+ (R00904, EC 1.2.1.3). Catalysed by aldehyde dehydrogenase (NAD+): FCF25_13795.
* Pyruvate => (S)-2-Acetolactate. (S)-2-Acetolactate + CO2 <=> 2 Pyruvate (R00226, EC 2.2.1.6). Catalysed by acetolactate synthase I/II/III large subunit: ilvB (FCF25_14440), FCF25_14705; acetolactate synthase I/III small subunit: ilvN (FCF25_14435).
* (S)-2-Acetolactate => (R)-2,3-Dihydroxy-3-methylbutanoate. (R)-2,3-Dihydroxy-3-methylbutanoate + NADP+ <=> (S)-2-Acetolactate + NADPH + H+ (R04439, EC 1.1.1.86). Catalysed by ketol-acid reductoisomerase: ilvC (FCF25_00555), ilvC (FCF25_14430).
* (R)-2,3-Dihydroxy-3-methylbutanoate => 3-Methyl-2-oxobutanoic acid. (R)-2,3-Dihydroxy-3-methylbutanoate <=> 3-Methyl-2-oxobutanoic acid + H2O (R04441, EC 4.2.1.9). Catalysed by dihydroxy-acid dehydratase: ilvD (FCF25_03950).
* 3-Ureidopropionate => beta-Alanine. 3-Ureidopropionate + H2O <=> beta-Alanine + CO2 + Ammonia (R00905, EC 3.5.1.6). Catalysed by beta-ureidopropionase / N-carbamoyl-L-amino-acid hydrolase: FCF25_15420.

Modules complete in this genome
* Valine/isoleucine biosynthesis, pyruvate => valine / 2-oxobutanoate => isoleucine (M00019)
* Coenzyme A biosynthesis, archaea, 2-oxoisovalerate => 4-phosphopantoate => CoA (M00914)
